# Photosynthesis - antenna proteins - Cucurbita pepo subsp. pepo (vegetable marrow)
KEGG pathway cpep00196
Organism: Cucurbita pepo subsp. pepo (vegetable marrow) (Eukaryotes > Plants > Eudicots > Cucumber family)
The steps and any description are KEGG's general ones. This genome's genes are matched to them by orthology.
Class: Metabolism > Energy metabolism

The chlorophyll-binding subunits of photosystems I and II are internal antenna light-harvesting proteins of oxygenic photosynthesis. The antenna proteins that exist in phycobilisomes in cyanobacteria and light-harvesting chlorophyll protein complexes in green plants act as peripheral antenna systems, enabling more efficient absorption of light energy.

## Genes
  111779346: chlorophyll a-b binding protein 6A, chloroplastic-like [K08907]
  111808016: chlorophyll a-b binding protein 6A, chloroplastic-like isoform X1 [K08907]
  111779932: chlorophyll a-b binding protein 7, chloroplastic [K08908]
  111801387: chlorophyll a-b binding protein 7, chloroplastic-like [K08908]
  LHCA6 (111792259): photosystem I chlorophyll a/b-binding protein 6, chloroplastic isoform X1 [K08908]
  111779738: photosystem I chlorophyll a/b-binding protein 3-1, chloroplastic-like [K08909]
  111793485: chlorophyll a-b binding protein 8, chloroplastic [K08909]
  111788666: chlorophyll a-b binding protein P4, chloroplastic-like [K08910]
  111780142: chlorophyll a-b binding protein P4, chloroplastic [K08910]
  111794017: chlorophyll a-b binding protein P4, chloroplastic-like [K08910]
  LHCA5 (111798208): photosystem I chlorophyll a/b-binding protein 5, chloroplastic-like [K08911]
  111782320: chlorophyll a-b binding protein of LHCII type 1 [K08912]
  111788642: chlorophyll a-b binding protein of LHCII type 1-like [K08912]
  111783310: chlorophyll a-b binding protein of LHCII type I, chloroplastic-like [K08912]
  111777833: chlorophyll a-b binding protein of LHCII type 1-like [K08912]
  111804550: chlorophyll a-b binding protein of LHCII type 1-like [K08912]
  111804551: chlorophyll a-b binding protein of LHCII type 1-like [K08912]
  111795689: chlorophyll a-b binding protein of LHCII type 1-like [K08912]
  111811758: chlorophyll a-b binding protein 151, chloroplastic-like [K08913]
  111792493: chlorophyll a-b binding protein 151, chloroplastic [K08913]
  LHCB3 (111810904): chlorophyll a-b binding protein 3, chloroplastic [K08914]
  111799077: chlorophyll a-b binding protein 3, chloroplastic-like [K08914]
  111780948: chlorophyll a-b binding protein CP29.1, chloroplastic-like [K08915]
  111804213: chlorophyll a-b binding protein CP29.1, chloroplastic-like [K08915]
  111787961: chlorophyll a-b binding protein CP26, chloroplastic-like [K08916]
  111784918: chlorophyll a-b binding protein CP26, chloroplastic-like isoform X1 [K08916]
  111786678: chlorophyll a-b binding protein CP26, chloroplastic [K08916]
  111808927: chlorophyll a-b binding protein CP24 10A, chloroplastic-like [K08917]
  111793622: chlorophyll a-b binding protein CP24 10A, chloroplastic-like [K08917]
  111784735: chlorophyll a-b binding protein 7, chloroplastic [K14172]
